A KEGG organism pathway
Organism: Streptomyces alboflavus (Prokaryotes > Bacteria > Actinomycetota > Streptomyces)
The steps and any description are KEGG's general ones. This genome's genes are matched to them by orthology.

Reactions
  L-4-Hydroxyphenylglycine + L-Arginine + L-Serine => Nocardicin G. 5 ATP + 3 L-4-Hydroxyphenylglycine + L-Arginine + L-Serine + H2O <=> 5 AMP + 5 Diphosphate + Nocardicin G + L-4-Hydroxyphenylglycyl-L-arginine (R10880). Catalysed by MbtH protein: mbtH (SMD44_00707), SMD44_06509, mbtH (SMD44_07445), SMD44_08618.
  L-Aspartate => 4-Phospho-L-aspartate. ATP + L-Aspartate <=> ADP + 4-Phospho-L-aspartate (R00480, EC 2.7.2.4). Catalysed by aspartate kinase: lysC (SMD44_04682).
  Sulfate => Adenylyl sulfate. ATP + Sulfate <=> Diphosphate + Adenylyl sulfate (R00529, EC 2.7.7.4). Catalysed by sulfate adenylyltransferase subunit 1: cysN (SMD44_06731); sulfate adenylyltransferase subunit 2: cysD (SMD44_06732).
  Pyruvate + L-Aspartate 4-semialdehyde => (2S,4S)-4-Hydroxy-2,3,4,5-tetrahydrodipicolinate. L-Aspartate 4-semialdehyde + Pyruvate <=> (2S,4S)-4-Hydroxy-2,3,4,5-tetrahydrodipicolinate + H2O (R10147, EC 4.3.3.7). Catalysed by 4-hydroxy-tetrahydrodipicolinate synthase: dapA (SMD44_02034), dapA (SMD44_02064), dapA (SMD44_02809), dapA (SMD44_06359).
  (2S,4S)-4-Hydroxy-2,3,4,5-tetrahydrodipicolinate => 2,3,4,5-Tetrahydrodipicolinate. 2,3,4,5-Tetrahydrodipicolinate + NAD+ + H2O <=> (2S,4S)-4-Hydroxy-2,3,4,5-tetrahydrodipicolinate + NADH + H+ (R04198, EC 1.17.1.8). Catalysed by 4-hydroxy-tetrahydrodipicolinate reductase: dapB (SMD44_06354).
  (2S,4S)-4-Hydroxy-2,3,4,5-tetrahydrodipicolinate => 2,3,4,5-Tetrahydrodipicolinate. 2,3,4,5-Tetrahydrodipicolinate + NADP+ + H2O <=> (2S,4S)-4-Hydroxy-2,3,4,5-tetrahydrodipicolinate + NADPH + H+ (R04199, EC 1.17.1.8). Catalysed by 4-hydroxy-tetrahydrodipicolinate reductase: dapB.
  (S)-4-Hydroxymandelate => 4-Hydroxyphenylglyoxylate. (S)-4-Hydroxymandelate + Oxygen <=> 4-Hydroxyphenylglyoxylate + Hydrogen peroxide (R06633, EC 1.1.3.46). Catalysed by 4-hydroxymandelate oxidase: glcD (SMD44_00061).

Other genes on the map
  asd (SMD44_02944): aspartate-semialdehyde dehydrogenase [K00133; EC 1.2.1.11]
  asd (SMD44_04684): aspartate-semialdehyde dehydrogenase [K00133; EC 1.2.1.11]

This pathway is Monobactam biosynthesis - Streptomyces alboflavus.
KEGG pathway salf00261
Class: Metabolism > Biosynthesis of other secondary metabolites
